Organism: Paenibacillus mucilaginosus 3016. Proteins placed by automatic annotation (unreviewed entries).

Sub-pathway: L-tryptophan from chorismate
Step 1 of 5: anthranilate synthase (EC 4.1.3.27). Genes: trpE (PM3016_3033, H6NAH6)
  chorismate + L-glutamine = anthranilate + pyruvate + L-glutamate + H(+) [RHEA:21732]
Step 2 of 5: anthranilate phosphoribosyltransferase (EC 2.4.2.18). Genes: trpD (PM3016_3034, H6NAH7)
  N-(5-phospho-beta-D-ribosyl)anthranilate + diphosphate = 5-phospho-alpha-D-ribose 1-diphosphate + anthranilate [RHEA:11768]
Step 3 of 5: phosphoribosylanthranilate isomerase (EC 5.3.1.24). Genes: trpF (PM3016_3036, H6NAH9)
  N-(5-phospho-beta-D-ribosyl)anthranilate = 1-(2-carboxyphenylamino)-1-deoxy-D-ribulose 5-phosphate [RHEA:21540]
Step 4 of 5: indole-3-glycerol-phosphate synthase (EC 4.1.1.48). Genes: trpC (PM3016_3035, H6NAH8)
  1-(2-carboxyphenylamino)-1-deoxy-D-ribulose 5-phosphate + H(+) = (1S,2R)-1-C-(indol-3-yl)glycerol 3-phosphate + CO2 + H2O [RHEA:23476]
Step 5 of 5: tryptophan synthase (EC 4.2.1.20). Genes: trpA (PM3016_3039, H6NAI0)
  (1S,2R)-1-C-(indol-3-yl)glycerol 3-phosphate + L-serine = D-glyceraldehyde 3-phosphate + L-tryptophan + H2O [RHEA:10532]

Pathway: L-tryptophan biosynthesis (amino-acid biosynthesis) in Paenibacillus mucilaginosus 3016.
